A KEGG organism pathway
Organism: Methylotuvimicrobium buryatense (Prokaryotes > Bacteria > other Gammaproteobacteria > Methylotuvimicrobium)
Derived from the reference map by orthology, which does not show that the pathway is active here.

Reaction sequence 1
(1) Pyruvate => (S)-2-Acetolactate. (S)-2-Acetolactate + CO2 <=> 2 Pyruvate (R00226, EC 2.2.1.6). Catalysed by acetolactate synthase I/II/III large subunit: EQU24_04060; acetolactate synthase I/III small subunit: ilvN (EQU24_04065).
(2) (S)-2-Acetolactate <=> 3-Hydroxy-3-methyl-2-oxobutanoic acid (R05071, EC 1.1.1.86). Catalysed by ketol-acid reductoisomerase: ilvC (EQU24_04070).
(3) 3-Hydroxy-3-methyl-2-oxobutanoic acid <=> (R)-2,3-Dihydroxy-3-methylbutanoate. (R)-2,3-Dihydroxy-3-methylbutanoate + NADP+ <=> 3-Hydroxy-3-methyl-2-oxobutanoic acid + NADPH + H+ (R04440, EC 1.1.1.86). Catalysed by ketol-acid reductoisomerase: ilvC.
  Alternative to steps 2-3: (S)-2-Acetolactate => (R)-2,3-Dihydroxy-3-methylbutanoate. (R)-2,3-Dihydroxy-3-methylbutanoate + NADP+ <=> (S)-2-Acetolactate + NADPH + H+ (R04439, EC 1.1.1.86). Catalysed by ketol-acid reductoisomerase: ilvC.
(4) (R)-2,3-Dihydroxy-3-methylbutanoate => 3-Methyl-2-oxobutanoic acid. (R)-2,3-Dihydroxy-3-methylbutanoate <=> 3-Methyl-2-oxobutanoic acid + H2O (R04441, EC 4.2.1.9). Catalysed by dihydroxy-acid dehydratase: ilvD (EQU24_09430).
(5) 3-Methyl-2-oxobutanoic acid => L-Valine. L-Valine + 2-Oxoglutarate <=> 3-Methyl-2-oxobutanoic acid + L-Glutamate (R01214, EC 2.6.1.42). Catalysed by branched-chain amino acid aminotransferase: EQU24_07045.
(6) New starting compound: 2-Oxobutanoate => (S)-2-Aceto-2-hydroxybutanoate. Pyruvate + 2-Oxobutanoate <=> (S)-2-Aceto-2-hydroxybutanoate + CO2 (R08648, EC 2.2.1.6). Catalysed by acetolactate synthase I/II/III large subunit: EQU24_04060; acetolactate synthase I/III small subunit: ilvN.
(7) (S)-2-Aceto-2-hydroxybutanoate <=> (R)-3-Hydroxy-3-methyl-2-oxopentanoate (R05069, EC 1.1.1.86). Catalysed by ketol-acid reductoisomerase: ilvC.
(8) (R)-3-Hydroxy-3-methyl-2-oxopentanoate <=> (R)-2,3-Dihydroxy-3-methylpentanoate. (R)-2,3-Dihydroxy-3-methylpentanoate + NADP+ <=> (R)-3-Hydroxy-3-methyl-2-oxopentanoate + NADPH + H+ (R05068, EC 1.1.1.86). Catalysed by ketol-acid reductoisomerase: ilvC.
(9) (R)-2,3-Dihydroxy-3-methylpentanoate => (S)-3-Methyl-2-oxopentanoic acid. (R)-2,3-Dihydroxy-3-methylpentanoate <=> (S)-3-Methyl-2-oxopentanoic acid + H2O (R05070, EC 4.2.1.9). Catalysed by dihydroxy-acid dehydratase: ilvD.
(10) (S)-3-Methyl-2-oxopentanoic acid => L-Isoleucine. L-Isoleucine + 2-Oxoglutarate <=> (S)-3-Methyl-2-oxopentanoic acid + L-Glutamate (R02199, EC 2.6.1.42). Catalysed by branched-chain amino acid aminotransferase: EQU24_07045.

Reaction sequence 2
(1) Pyruvate => (R)-2-Methylmalate. Acetyl-CoA + Pyruvate + H2O <=> (R)-2-Methylmalate + CoA (R07399, EC 2.3.3.21). Catalysed by (R)-citramalate synthase: EQU24_12075.
(2) (R)-2-Methylmalate => 2-Methylmaleate. (R)-2-Methylmalate <=> 2-Methylmaleate + H2O (R03896, EC 4.2.1.35). Catalysed by 3-isopropylmalate/(R)-2-methylmalate dehydratase large subunit: leuC (EQU24_18775); 3-isopropylmalate/(R)-2-methylmalate dehydratase small subunit: leuD (EQU24_18770).
(3) 2-Methylmaleate => D-erythro-3-Methylmalate. 2-Methylmaleate + H2O <=> D-erythro-3-Methylmalate (R03898, EC 4.2.1.35). Catalysed by 3-isopropylmalate/(R)-2-methylmalate dehydratase large subunit: leuC; 3-isopropylmalate/(R)-2-methylmalate dehydratase small subunit: leuD.
(4) D-erythro-3-Methylmalate => 2-Oxobutanoate. 2-Oxobutanoate + CO2 + NADH + H+ <=> D-erythro-3-Methylmalate + NAD+ (R00994, EC 1.1.1.85). Catalysed by 3-isopropylmalate dehydrogenase: leuB (EQU24_12080).

Reaction sequence 3
(1) 3-Methyl-2-oxobutanoic acid + Acetyl-CoA => alpha-Isopropylmalate. alpha-Isopropylmalate + CoA <=> Acetyl-CoA + 3-Methyl-2-oxobutanoic acid + H2O (R01213, EC 2.3.3.13). Catalysed by 2-isopropylmalate synthase: EQU24_04080.
(2) alpha-Isopropylmalate <=> (2R,3S)-3-Isopropylmalate. alpha-Isopropylmalate <=> 2-Isopropylmaleate + H2O (R03968, EC 4.2.1.33). Catalysed by 3-isopropylmalate/(R)-2-methylmalate dehydratase large subunit: leuC; 3-isopropylmalate/(R)-2-methylmalate dehydratase small subunit: leuD. Then: (2R,3S)-3-Isopropylmalate <=> 2-Isopropylmaleate + H2O (R04001, EC 4.2.1.33). Catalysed by 3-isopropylmalate/(R)-2-methylmalate dehydratase large subunit: leuC; 3-isopropylmalate/(R)-2-methylmalate dehydratase small subunit: leuD.
(3) (2R,3S)-3-Isopropylmalate => 4-Methyl-2-oxopentanoate. (2R,3S)-3-Isopropylmalate + NAD+ <=> (2S)-2-Isopropyl-3-oxosuccinate + NADH + H+ (R04426, EC 1.1.1.85). Catalysed by 3-isopropylmalate dehydrogenase: leuB. Then: 4-Methyl-2-oxopentanoate + CO2 <=> (2S)-2-Isopropyl-3-oxosuccinate (R01652). Non-enzymatic.

Further reactions
  L-Threonine => 2-Oxobutanoate. L-Threonine <=> 2-Oxobutanoate + Ammonia (R00996, EC 4.3.1.19). Catalysed by threonine dehydratase: ilvA (EQU24_18080).
  L-Leucine <=> 4-Methyl-2-oxopentanoate. L-Leucine + 2-Oxoglutarate <=> 4-Methyl-2-oxopentanoate + L-Glutamate (R01090, EC 2.6.1.42). Catalysed by branched-chain amino acid aminotransferase: EQU24_07045.

This pathway is Valine, leucine and isoleucine biosynthesis - Methylotuvimicrobium buryatense.
KEGG pathway mbur00290
Class: Metabolism > Amino acid metabolism

Modules complete in this genome
  Valine/isoleucine biosynthesis, pyruvate => valine / 2-oxobutanoate => isoleucine (M00019)
  Isoleucine biosynthesis, pyruvate => 2-oxobutanoate (M00535)
  Isoleucine biosynthesis, threonine => 2-oxobutanoate => isoleucine (M00570)
  Leucine biosynthesis, 2-oxoisovalerate => 2-oxoisocaproate (M00432)
